Photosynthesis > photophosphorylation > photosystem II > repair and reassembly cycle > protease (FtsH2/8)
Glycine max, MapMan bin assignment (MapMan store resource 533)

Identifier: 1.1.1.4.2
Parent bin: Photosynthesis > photophosphorylation > photosystem II > repair and reassembly cycle

Genes assigned to this bin (6):
- FTSH9 (ATP-dependent zinc metalloprotease FTSH 8, chloroplastic-like)
- glyma.09g237900
- LOC100788601 (ATP-dependent zinc metalloprotease FTSH 6, chloroplastic)
- LOC100798355 (ATP-dependent zinc metalloprotease FTSH 2, chloroplastic)
- LOC100800550 (ATP-dependent zinc metalloprotease FTSH 2, chloroplastic)
- LOC100816354 (ATP-dependent zinc metalloprotease FTSH 2, chloroplastic-like)
